MapMan bin: Protein translocation > chloroplast > thylakoid membrane SRP insertion system > SRP43-SRP54 transit complex > component cpSRP43
Species: Chara braunii
Database: MapMan bin assignment (PLAZA 5.0)
Identifier: 23.1.7.3.1
Parent bin: Protein translocation > chloroplast > thylakoid membrane SRP insertion system > SRP43-SRP54 transit complex

Genes assigned to this bin (1):
- CBR_g4787
